Organism: Allium sativum
Source: MapMan bin assignment (PLAZA 5.0)

Genes assigned to this bin (2):
- Asa0G03011
- Asa3G02816

MapMan bin: Carbohydrate metabolism > sucrose metabolism > triose-phosphate translocation > triose phosphate:phosphate translocator
Identifier: 3.1.1.1
Parent bin: Carbohydrate metabolism > sucrose metabolism > triose-phosphate translocation
